A KEGG organism pathway
Organism: Legionella sainthelensi (Prokaryotes > Bacteria > other Gammaproteobacteria > Legionella)
Genes are placed on KEGG's reference pathway by orthology. The organism may not use every step.

## Genes
CAB17_13980: D-alanyl-D-alanine dipeptidase [K08641; EC 3.4.13.22]
CAB17_00570: D-alanine--D-alanine ligase [K01921; EC 6.3.2.4]
alr (CAB17_08520): alanine racemase [K01775; EC 5.1.1.1]
alr (CAB17_16120): alanine racemase [K01798; EC 5.1.1.1, 6.3.2.10]
murF (CAB17_00600): UDP-N-acetylmuramoyl-tripeptide--D-alanyl-D-alanine ligase [K01929; EC 6.3.2.10]
CAB17_00595: phospho-N-acetylmuramoyl-pentapeptide-transferase [K01000; EC 2.7.8.13]
CAB17_15635: undecaprenyldiphospho-muramoylpentapeptide beta-N-acetylglucosaminyltransferase [K02563; EC 2.4.1.227]

Name of this pathway: Vancomycin resistance - Legionella sainthelensi
KEGG pathway lsh01502
Class: Human Diseases > Drug resistance: antimicrobial
